Organism: Digitaria exilis
Source: MapMan bin assignment (PLAZA 5.0)

Pythosulfokine precursor polypeptide (11):
Dexi2A01G0002110 Dexi2B01G0002080 Dexi3A01G0002850 Dexi3A01G0002860 Dexi3B01G0002910 Dexi3B01G0002920 Dexi4A01G0018200 Dexi8A01G0002910 Dexi8B01G0002590 Dexi9A01G0042280 Dexi9B01G0041430

Pythosulfokine receptor (2):
Dexi2B01G0000490, Dexi2A01G0000480

MapMan bin: Phytohormone action > signalling peptides > NCRP (non-cysteine-rich-peptide) category > phytosulfokine activity
Identifier: 11.10.1.2
Parent bin: Phytohormone action > signalling peptides > NCRP (non-cysteine-rich-peptide) category
Child terms with annotated genes: Phytohormone action > signalling peptides > NCRP (non-cysteine-rich-peptide) category > phytosulfokine activity > pythosulfokine precursor polypeptide (PSK) (11); Phytohormone action > signalling peptides > NCRP (non-cysteine-rich-peptide) category > phytosulfokine activity > pythosulfokine peptide receptor (PSKR) (2)
